Organism: Cucumis melo
Source: MuskmelonCyc enzyme list, placed on PMN pathways by enzyme name (computationally predicted pathway/genome database)

Steps:
1. 2-oxoglutarate + a [2-oxoglutarate dehydrogenase E2 protein] N6-lipoyl-L-lysine + H+ => a [2-oxoglutarate dehydrogenase E2 protein] N6-S-succinyldihydrolipoyl-L-lysine + CO2 (EC 1.2.4.2)
   enzyme: 2-oxoglutarate decarboxylase, encoded by MELO3C025454.2, MELO3C023844.2
   follows step 3
2. coenzyme A + a [2-oxoglutarate dehydrogenase E2 protein] N6-S-succinyldihydrolipoyl-L-lysine => succinyl-CoA + a [2-oxoglutarate dehydrogenase E2 protein] N6-dihydrolipoyl-L-lysine (EC 2.3.1.61)
   enzyme: dihydrolipoyltranssuccinylase, encoded by MELO3C016636.2, MELO3C013153.2
3. a [2-oxoglutarate dehydrogenase E2 protein] N6-dihydrolipoyl-L-lysine + NAD+ => a [2-oxoglutarate dehydrogenase E2 protein] N6-lipoyl-L-lysine + NADH + H+ (EC 1.8.1.4)
   no enzyme is linked to this step in the database

Genes (4): MELO3C025454.2, MELO3C023844.2, MELO3C016636.2, MELO3C013153.2

This is the pathway 2-oxoglutarate decarboxylation to succinyl-CoA

Identifier: PWY-5084
Synonyms: 2-oxoglutarate dehydrogenase complex; 2-ketoglutarate dehydrogenase complex; 2-oxoglutarate dehydrogenase system; 2-ketoglutarate dehydrogenase system; α-ketoglutarate dehydrogenase system
Pathway class: Respiration
Evidence in the reference record: experimental

Summary (from the reference record of this pathway):
General Information: 2-oxo acid dehydrogenase complexes convert 2-oxo acids to the corresponding acyl-CoA derivatives and produce NADH and CO2 in an irreversible reaction. Five members of this family are known at present, including the pyruvate decarboxylase complex (PDHC, see pyruvate decarboxylation to acetyl CoA), the α-ketoglutarate dehydrogenase complex (OGDHC; this pathway) and the glycine decarboxylase complex (GDHC; see photorespiration). They all function at strategic points in (usually aerobic) catabolic pathways and are subject to stringent control [PMID 9655933]. With the exception of GDHC, the 2-oxo acid dehydrogenase complexes share a common structure. They consist of three main components, namely a 2-oxo acid dehydrogenase (E1), a dihydrolipoamide acyltransferase (E2), and dihydrolipoamide dehydrogenase (E3). In mitochondria, the E1 component is a heterodimer composed of two subunits. E1, which contains a thiamin diphosphate cofactor, catalyzes the binding of the 2-oxo acid to the lipoyl group of E2, which then transfers an acyl group (the nature of the acyl group depends on the particular enzyme) to coenzyme A, forming an acyl-CoA, while reducing the lipoyl group to dihydrolipoyl. E3 then transfers the protons to NAD+, forming NADH and restoring the dihydrolipoyllysine group back to lipoyllysine. The pathway illustrated here presents the reactions catalyzed by the α-ketoglutarate dehydrogenase complex, a key enzyme of the TCA cycle II (plants and fungi). These reactions are summarized by the general reaction 2-oxoglutarate + coenzyme A + NAD+ → succinyl-CoA + CO2 + NADH.
